A KEGG organism pathway
Organism: Xylella fastidiosa M12 (Prokaryotes > Bacteria > other Gammaproteobacteria > Xylella)
Projected from a reference pathway through KEGG orthologs, so not all of it need apply to this organism.

Genes
* Xfasm12_0518: DNA-directed RNA polymerase [K03040; EC 2.7.7.6]
* Xfasm12_2196: DNA-directed RNA polymerase [K03043; EC 2.7.7.6]
* Xfasm12_2195: DNA-directed RNA polymerase [K03046; EC 2.7.7.6]
* Xfasm12_0842: RNA polymerase omega subunit [K03060; EC 2.7.7.6]

The pathway described above: RNA polymerase - Xylella fastidiosa M12
KEGG pathway xfm03020
Class: Genetic Information Processing > Transcription
